Secondary bile acid biosynthesis - Pseudomonas versuta
KEGG pathway ppsy00121
Organism: Pseudomonas versuta (Prokaryotes > Bacteria > other Gammaproteobacteria > Pseudomonas)
The steps and any description are KEGG's general ones. This genome's genes are matched to them by orthology.
Class: Metabolism > Lipid metabolism

## Genes
AOC04_07840: short-chain dehydrogenase [K00076; EC 1.1.1.159]
